L3_c (haecon-GEM): Nucleotide metabolism
Organism: Haemonchus contortus
13 reactions and 50 genes.

- CDP + GDP <=> CMP + GTP in the cytosol. MAR03967 (EC 2.7.4.14), encoded by V3C99_013510. MetaNetX MNXR97056.
- ADP + dUDP => ATP + dUMP in the cytosol. ATP:dUMP phosphotransferase (EC 2.7.4.9), encoded by V3C99_010977. Rhea 30658, 30655; KEGG R02098; MetaNetX MNXR105160.
- ADP + CDP <=> ATP + CMP in the cytosol. ATP:CMP phosphotransferase (EC 2.7.4.14, 2.7.4.25), encoded by V3C99_013510. Rhea 11603, 11600; KEGG R00512; MetaNetX MNXR97047.
- 0.3 dATP + 0.2 dCTP + 0.2 dGTP + 0.3 dTTP => DNA + PPi in the nucleus. Deoxynucleoside triphosphate:DNA deoxynucleotidyltransferase (EC 2.7.7.7), encoded by (V3C99_008793 and V3C99_017062) or (V3C99_001531 and V3C99_006184) or (V3C99_001531 and V3C99_006184 and V3C99_006198 and V3C99_007528 and V3C99_008793 and V3C99_011035 and V3C99_017062) or V3C99_000999 or V3C99_001204 or V3C99_001205 or V3C99_001552 or V3C99_002906 or V3C99_006506 or V3C99_010862 or V3C99_011035. Rhea 22508; KEGG R00379.
- 0.18 ATP + 0.3 CTP + 0.34 GTP + 0.18 UTP => PPi + RNA in the nucleus. nucleoside-triphosphate:RNA nucleotidyltransferase (DNA-directed) (EC 2.7.7.6, 2.7.7.19, 2.7.7.52), encoded by (V3C99_005879 or V3C99_016419) and (V3C99_003816 or V3C99_003825) and (V3C99_000596 or V3C99_018691) and V3C99_000124 and V3C99_000162 and V3C99_001315 and V3C99_001358 and V3C99_001401 and V3C99_001940 and V3C99_002713 and V3C99_002835 and V3C99_003178 and V3C99_003472 and V3C99_004108 and V3C99_004180 and V3C99_004806 and V3C99_005246 and V3C99_005564 and V3C99_006047 and V3C99_006059 and V3C99_009504 and V3C99_010686 and V3C99_012261 and V3C99_012739 and V3C99_012808 and V3C99_013872 and V3C99_013928 and V3C99_014325. Rhea 21248; KEGG R00444.
- H2O + UMP => Pi + uridine in the mitochondria. uridine 5'-monophosphate phosphohydrolase, encoded by V3C99_005535 or V3C99_017395. Rhea 29360, 29359; KEGG R00963; MetaNetX MNXR102032.
- CDP + UDP <=> CTP + UMP in the cytosol. MAR07863 (EC 2.7.4.14), encoded by V3C99_013510. MetaNetX MNXR105119.
- GDP + UDP <=> GTP + UMP in the cytosol. MAR07867 (EC 2.7.4.14), encoded by V3C99_013510. MetaNetX MNXR105121.
- dADP + UDP <=> dATP + UMP in the cytosol. MAR07869 (EC 2.7.4.14), encoded by V3C99_013510. MetaNetX MNXR105122.
- dCDP + UDP => dCTP + UMP in the cytosol. MAR07871 (EC 2.7.4.14), encoded by V3C99_013510. MetaNetX MNXR105123.
- dCDP + UDP <=> dCMP + UTP in the cytosol. MAR08456 (EC 2.7.4.14), encoded by V3C99_013510. MetaNetX MNXR97052.
- CDP + UDP <=> CMP + UTP in the cytosol. MAR08467 (EC 2.7.4.14), encoded by V3C99_013510. MetaNetX MNXR97058.
- adenosine + Pi <=> adenine + ribose-1-phosphate in the cytosol. adenosine:phosphate alpha-D-ribosyltransferase (EC 2.4.2.1), encoded by V3C99_008499. Rhea 27642; KEGG R01561; MetaNetX MNXR103343.

Genes: V3C99_013510, V3C99_010977, V3C99_008793, V3C99_017062, V3C99_001531, V3C99_006184, V3C99_006198, V3C99_007528, V3C99_011035, V3C99_000999, V3C99_001204, V3C99_001205, V3C99_001552, V3C99_002906, V3C99_006506, V3C99_010862, V3C99_005879, V3C99_016419, V3C99_003816, V3C99_003825, V3C99_000596, V3C99_018691, V3C99_000124, V3C99_000162, V3C99_001315, V3C99_001358, V3C99_001401, V3C99_001940, V3C99_002713, V3C99_002835, V3C99_003178, V3C99_003472, V3C99_004108, V3C99_004180, V3C99_004806, V3C99_005246, V3C99_005564, V3C99_006047, V3C99_006059, V3C99_009504, V3C99_010686, V3C99_012261, V3C99_012739, V3C99_012808, V3C99_013872, V3C99_013928, V3C99_014325, V3C99_005535, V3C99_017395, V3C99_008499